Acetyl-CoA biosynthesis in Serratia oryzae

Class: Metabolic intermediate biosynthesis. Proteins placed by automatic annotation (unreviewed entries).

Sub-pathway: acetyl-CoA from acetate
Step 1 of 2: acetate kinase (EC 2.7.2.1). Genes: ackA (BMI79_07755, A0A1S8CMI4)
  acetate + ATP = acetyl phosphate + ADP [RHEA:11352]
Step 2 of 2: phosphate acetyltransferase (EC 2.3.1.8). Genes: BMI79_07760 (A0A1S8CN77)
  acetyl-CoA + phosphate = acetyl phosphate + CoA [RHEA:19521]
